# Solute transport > carrier-mediated transport > OPT family > iron chelator transporter (YSL)

Organism: Malus domestica
Source: MapMan bin assignment (PLAZA 5.0)

Genes assigned to this bin (10):
MD14G1246000, MD01G1225900, MD14G1125900, MD16G1001100, MD13G1006700, MD06G1118000, MD17G1002400, MD14G1126000, MD09G1008400, MD07G1296400

Identifier: 24.2.10.1
Parent bin: Solute transport > carrier-mediated transport > OPT family
